Biotin biosynthesis in Yersinia pseudotuberculosis

Class: Cofactor biosynthesis. Proteins placed by automatic annotation (unreviewed entries).

Sub-pathway: biotin from 7,8-diaminononanoate
Step 1 of 2: dethiobiotin synthase (EC 6.3.3.3). Genes: orf11 (Q93AN8)
  (7R,8S)-7,8-diammoniononanoate + CO2 + ATP = (4R,5S)-dethiobiotin + ADP + phosphate + 3 H(+) [RHEA:15805]
